One subsystem of EMBL GEMs Bacillus solani FJAT 18043, a genome-scale metabolic model of Bacillus solani FJAT 18043: 10 reactions and 11 genes.
The model file names no subsystems; reactions are grouped by the subsystem or pathway that their identifiers have in BiGG, VMH, KEGG or MetaCyc, so a group may be only a fragment of its pathway.

1. Sedoheptulose 1,7-bisphosphate D-glyceraldehyde-3-phosphate-lyase, EC 4.1.2.13
   Sedoheptulose 1,7-bisphosphate ⇌ Dihydroxyacetone phosphate + D-Erythrose 4-phosphate  (cytosol)
   Genes: WP_056685312.1

2. Transaldolase, EC 2.2.1.2
   Glyceraldehyde 3-phosphate + Sedoheptulose 7-phosphate ⇌ D-Erythrose 4-phosphate + D-Fructose 6-phosphate  (cytosol)
   Genes: WP_053478525.1

3. Transketolase, EC 2.2.1.1
   D-Erythrose 4-phosphate + D-Xylulose 5-phosphate ⇌ D-Fructose 6-phosphate + Glyceraldehyde 3-phosphate  (cytosol)
   Genes: WP_053475768.1

4. Transketolase, EC 2.2.1.1
   Alpha-D-Ribose 5-phosphate + D-Xylulose 5-phosphate ⇌ Glyceraldehyde 3-phosphate + Sedoheptulose 7-phosphate  (cytosol)
   Genes: WP_053475768.1

5. Glucose 6-phosphate dehydrogenase, EC 1.1.1.49
   D-Glucose 6-phosphate + Nicotinamide adenine dinucleotide phosphate ⇌ 6-phospho-D-glucono-1,5-lactone + H+ + Nicotinamide adenine dinucleotide phosphate - reduced  (cytosol)
   Genes: WP_082446854.1

6. 6-phosphogluconolactonase, EC 3.1.1.31
   6-phospho-D-glucono-1,5-lactone + H2O → 6-Phospho-D-gluconate + H+  (cytosol)
   Genes: WP_053479117.1

7. Phosphogluconate dehydrogenase, EC 1.1.1.44
   6-Phospho-D-gluconate + Nicotinamide adenine dinucleotide phosphate → CO2 + Nicotinamide adenine dinucleotide phosphate - reduced + D-Ribulose 5-phosphate  (cytosol)
   Genes: WP_056685496.1 or WP_056686929.1

8. Ribulose 5-phosphate 3-epimerase, EC 5.1.3.1
   D-Ribulose 5-phosphate ⇌ D-Xylulose 5-phosphate  (cytosol)
   Genes: WP_053477570.1 or WP_056684075.1

9. Ribose-5-phosphate isomerase, EC 5.3.1.6
   Alpha-D-Ribose 5-phosphate ⇌ D-Ribulose 5-phosphate  (cytosol)
   Genes: WP_053478540.1

10. Glucose 6 phosphate isomerase, EC 5.3.1.9
   D-Glucose 6-phosphate ⇌ Beta D glucose 6 phosphate  (cytosol)
   Genes: WP_056686107.1

Genes: WP_056685312.1, WP_082446854.1, WP_056686107.1, WP_056685496.1, WP_056686929.1, WP_053479117.1, WP_053477570.1, WP_056684075.1, WP_053478540.1, WP_053478525.1, WP_053475768.1

Subsystem: Pentose phosphate pathway